Gluconeogenesis in Lactococcus cremoris subsp. cremoris MG1363

Class: Carbohydrate biosynthesis. Proteins placed by automatic annotation (unreviewed entries).

Member: L-serine ammonia-lyase (EC 4.3.1.17). Genes: sdaB (llmg_1733, A2RLX9)
  L-serine = pyruvate + NH4(+) [RHEA:19169]
